Protein biosynthesis > ribosome biogenesis > small ribosomal subunit (SSU) > SSU processome > pre-40S ribosomal subunit nuclear assembly > assembly factor (RRP5)
Zea mays, MapMan bin assignment (MapMan store resource 537)

Identifier: 17.1.3.2.1.9
Parent bin: Protein biosynthesis > ribosome biogenesis > small ribosomal subunit (SSU) > SSU processome > pre-40S ribosomal subunit nuclear assembly

Genes assigned to this bin (2):
- LOC103632096 (rRNA biogenesis protein RRP5)
- LOC103632100 (rRNA biogenesis protein RRP5)
